# Fatty acid biosynthesis - Candidatus Pseudothioglobus singularis
KEGG pathway tsn00061
Organism: Candidatus Pseudothioglobus singularis (Prokaryotes > Bacteria > other Gammaproteobacteria > Pseudothioglobus)
Projected from a reference pathway through KEGG orthologs, so not all of it need apply to this organism.
Class: Metabolism > Lipid metabolism

Fatty acid biosynthesis, elongation (module M00083, complete in this genome)
(1) Acetyl-[acyl-carrier protein] + Malonyl-[acyl-carrier protein] => Acetoacetyl-[acp]. Acetyl-[acyl-carrier protein] + Malonyl-[acyl-carrier protein] <=> Acetoacetyl-[acp] + CO2 + Acyl-carrier protein (R04355, EC 2.3.1.179, 2.3.1.41). Catalysed by 3-oxoacyl-[acyl-carrier-protein] synthase I: W908_07755; 3-oxoacyl-[acyl-carrier-protein] synthase II: W908_04160.
(2) Acetoacetyl-[acp] <=> (3R)-3-Hydroxybutanoyl-[acyl-carrier protein]. (3R)-3-Hydroxybutanoyl-[acyl-carrier protein] + NADP+ <=> Acetoacetyl-[acp] + NADPH + H+ (R04533, EC 1.1.1.100). Catalysed by 3-oxoacyl-[acyl-carrier protein] reductase: fabG (W908_07230).
(3) (3R)-3-Hydroxybutanoyl-[acyl-carrier protein] <=> But-2-enoyl-[acyl-carrier protein]. (3R)-3-Hydroxybutanoyl-[acyl-carrier protein] <=> But-2-enoyl-[acyl-carrier protein] + H2O (R04428, EC 4.2.1.59). Catalysed by 3-hydroxyacyl-[acyl-carrier protein] dehydratase / trans-2-decenoyl-[acyl-carrier protein] isomerase: W908_07750; 3-hydroxyacyl-[acyl-carrier-protein] dehydratase: W908_04210.
(4) But-2-enoyl-[acyl-carrier protein] <=> Butyryl-[acp]. Butyryl-[acp] + NAD+ <=> But-2-enoyl-[acyl-carrier protein] + NADH + H+ (R04429, EC 1.3.1.9). Catalysed by enoyl-[acyl-carrier protein] reductase I: W908_05890. Alternatively: Butyryl-[acp] + NADP+ <=> But-2-enoyl-[acyl-carrier protein] + NADPH + H+ (R04430, EC 1.3.1.10). Catalysed by enoyl-[acyl-carrier protein] reductase I: W908_05890.
(5) Butyryl-[acp] + Malonyl-[acyl-carrier protein] => 3-Oxohexanoyl-[acp]. Butyryl-[acp] + Malonyl-[acyl-carrier protein] <=> 3-Oxohexanoyl-[acp] + CO2 + Acyl-carrier protein (R04952, EC 2.3.1.179, 2.3.1.41). Catalysed by 3-oxoacyl-[acyl-carrier-protein] synthase I: W908_07755; 3-oxoacyl-[acyl-carrier-protein] synthase II: W908_04160.
(6) 3-Oxohexanoyl-[acp] <=> (3R)-3-Hydroxyhexanoyl-[acyl-carrier protein]. (3R)-3-Hydroxyhexanoyl-[acyl-carrier protein] + NADP+ <=> 3-Oxohexanoyl-[acp] + NADPH + H+ (R04953, EC 1.1.1.100). Catalysed by 3-oxoacyl-[acyl-carrier protein] reductase: fabG.
(7) (3R)-3-Hydroxyhexanoyl-[acyl-carrier protein] <=> trans-Hex-2-enoyl-[acp]. (3R)-3-Hydroxyhexanoyl-[acyl-carrier protein] <=> trans-Hex-2-enoyl-[acp] + H2O (R04954, EC 4.2.1.59). Catalysed by 3-hydroxyacyl-[acyl-carrier protein] dehydratase / trans-2-decenoyl-[acyl-carrier protein] isomerase: W908_07750; 3-hydroxyacyl-[acyl-carrier-protein] dehydratase: W908_04210.
(8) trans-Hex-2-enoyl-[acp] <=> Hexanoyl-[acp]. Hexanoyl-[acp] + NAD+ <=> trans-Hex-2-enoyl-[acp] + NADH + H+ (R04955, EC 1.3.1.9). Catalysed by enoyl-[acyl-carrier protein] reductase I: W908_05890. Alternatively: Hexanoyl-[acp] + NADP+ <=> trans-Hex-2-enoyl-[acp] + NADPH + H+ (R04956, EC 1.3.1.10). Catalysed by enoyl-[acyl-carrier protein] reductase I: W908_05890.
(9) Hexanoyl-[acp] + Malonyl-[acyl-carrier protein] => 3-Oxooctanoyl-[acp]. Hexanoyl-[acp] + Malonyl-[acyl-carrier protein] <=> 3-Oxooctanoyl-[acp] + CO2 + Acyl-carrier protein (R04957, EC 2.3.1.179, 2.3.1.41). Catalysed by 3-oxoacyl-[acyl-carrier-protein] synthase I: W908_07755; 3-oxoacyl-[acyl-carrier-protein] synthase II: W908_04160.
(10) 3-Oxooctanoyl-[acp] <=> (3R)-3-Hydroxyoctanoyl-[acyl-carrier protein]. (3R)-3-Hydroxyoctanoyl-[acyl-carrier protein] + NADP+ <=> 3-Oxooctanoyl-[acp] + NADPH + H+ (R04536, EC 1.1.1.100). Catalysed by 3-oxoacyl-[acyl-carrier protein] reductase: fabG.
(11) (3R)-3-Hydroxyoctanoyl-[acyl-carrier protein] <=> trans-Oct-2-enoyl-[acp]. (3R)-3-Hydroxyoctanoyl-[acyl-carrier protein] <=> trans-Oct-2-enoyl-[acp] + H2O (R04537, EC 4.2.1.59). Catalysed by 3-hydroxyacyl-[acyl-carrier protein] dehydratase / trans-2-decenoyl-[acyl-carrier protein] isomerase: W908_07750; 3-hydroxyacyl-[acyl-carrier-protein] dehydratase: W908_04210.
(12) trans-Oct-2-enoyl-[acp] <=> Octanoyl-[acp]. Octanoyl-[acp] + NAD+ <=> trans-Oct-2-enoyl-[acp] + NADH + H+ (R04958, EC 1.3.1.9). Catalysed by enoyl-[acyl-carrier protein] reductase I: W908_05890. Alternatively: Octanoyl-[acp] + NADP+ <=> trans-Oct-2-enoyl-[acp] + NADPH + H+ (R04959, EC 1.3.1.10). Catalysed by enoyl-[acyl-carrier protein] reductase I: W908_05890.
(13) Octanoyl-[acp] + Malonyl-[acyl-carrier protein] => 3-Oxodecanoyl-[acp]. Octanoyl-[acp] + Malonyl-[acyl-carrier protein] <=> 3-Oxodecanoyl-[acp] + CO2 + Acyl-carrier protein (R04960, EC 2.3.1.179, 2.3.1.41). Catalysed by 3-oxoacyl-[acyl-carrier-protein] synthase I: W908_07755; 3-oxoacyl-[acyl-carrier-protein] synthase II: W908_04160.
(14) 3-Oxodecanoyl-[acp] <=> (3R)-3-Hydroxydecanoyl-[acyl-carrier protein]. (3R)-3-Hydroxydecanoyl-[acyl-carrier protein] + NADP+ <=> 3-Oxodecanoyl-[acp] + NADPH (R04534, EC 1.1.1.100). Catalysed by 3-oxoacyl-[acyl-carrier protein] reductase: fabG.
(15) (3R)-3-Hydroxydecanoyl-[acyl-carrier protein] <=> trans-Dec-2-enoyl-[acp]. (3R)-3-Hydroxydecanoyl-[acyl-carrier protein] <=> trans-Dec-2-enoyl-[acp] + H2O (R04535, EC 4.2.1.59). Catalysed by 3-hydroxyacyl-[acyl-carrier protein] dehydratase / trans-2-decenoyl-[acyl-carrier protein] isomerase: W908_07750; 3-hydroxyacyl-[acyl-carrier-protein] dehydratase: W908_04210.
(16) trans-Dec-2-enoyl-[acp] <=> Decanoyl-[acp]. Decanoyl-[acp] + NAD+ <=> trans-Dec-2-enoyl-[acp] + NADH + H+ (R04961, EC 1.3.1.9). Catalysed by enoyl-[acyl-carrier protein] reductase I: W908_05890. Alternatively: Decanoyl-[acp] + NADP+ <=> trans-Dec-2-enoyl-[acp] + NADPH + H+ (R04962, EC 1.3.1.10). Catalysed by enoyl-[acyl-carrier protein] reductase I: W908_05890.
(17) Decanoyl-[acp] + Malonyl-[acyl-carrier protein] => 3-Oxododecanoyl-[acp]. Decanoyl-[acp] + Malonyl-[acyl-carrier protein] <=> 3-Oxododecanoyl-[acp] + CO2 + Acyl-carrier protein (R04963, EC 2.3.1.179, 2.3.1.41). Catalysed by 3-oxoacyl-[acyl-carrier-protein] synthase I: W908_07755; 3-oxoacyl-[acyl-carrier-protein] synthase II: W908_04160.
(18) 3-Oxododecanoyl-[acp] <=> (3R)-3-Hydroxydodecanoyl-[acyl-carrier protein]. (3R)-3-Hydroxydodecanoyl-[acyl-carrier protein] + NADP+ <=> 3-Oxododecanoyl-[acp] + NADPH + H+ (R04964, EC 1.1.1.100). Catalysed by 3-oxoacyl-[acyl-carrier protein] reductase: fabG.
(19) (3R)-3-Hydroxydodecanoyl-[acyl-carrier protein] <=> trans-Dodec-2-enoyl-[acp]. (3R)-3-Hydroxydodecanoyl-[acyl-carrier protein] <=> trans-Dodec-2-enoyl-[acp] + H2O (R04965, EC 4.2.1.59). Catalysed by 3-hydroxyacyl-[acyl-carrier protein] dehydratase / trans-2-decenoyl-[acyl-carrier protein] isomerase: W908_07750; 3-hydroxyacyl-[acyl-carrier-protein] dehydratase: W908_04210.
(20) trans-Dodec-2-enoyl-[acp] <=> Dodecanoyl-[acyl-carrier protein]. Dodecanoyl-[acyl-carrier protein] + NAD+ <=> trans-Dodec-2-enoyl-[acp] + NADH + H+ (R04724, EC 1.3.1.9). Catalysed by enoyl-[acyl-carrier protein] reductase I: W908_05890. Alternatively: Dodecanoyl-[acyl-carrier protein] + NADP+ <=> trans-Dodec-2-enoyl-[acp] + NADPH + H+ (R04725, EC 1.3.1.10). Catalysed by enoyl-[acyl-carrier protein] reductase I: W908_05890.
(21) Dodecanoyl-[acyl-carrier protein] + Malonyl-[acyl-carrier protein] => 3-Oxotetradecanoyl-[acp]. Dodecanoyl-[acyl-carrier protein] + Malonyl-[acyl-carrier protein] <=> 3-Oxotetradecanoyl-[acp] + CO2 + Acyl-carrier protein (R04726, EC 2.3.1.179, 2.3.1.41). Catalysed by 3-oxoacyl-[acyl-carrier-protein] synthase I: W908_07755; 3-oxoacyl-[acyl-carrier-protein] synthase II: W908_04160.
(22) 3-Oxotetradecanoyl-[acp] <=> (3R)-3-Hydroxytetradecanoyl-[acyl-carrier protein]. (3R)-3-Hydroxytetradecanoyl-[acyl-carrier protein] + NADP+ <=> 3-Oxotetradecanoyl-[acp] + NADPH + H+ (R04566, EC 1.1.1.100). Catalysed by 3-oxoacyl-[acyl-carrier protein] reductase: fabG.
(23) (3R)-3-Hydroxytetradecanoyl-[acyl-carrier protein] <=> trans-Tetradec-2-enoyl-[acp]. (3R)-3-Hydroxytetradecanoyl-[acyl-carrier protein] <=> trans-Tetradec-2-enoyl-[acp] + H2O (R04568, EC 4.2.1.59). Catalysed by 3-hydroxyacyl-[acyl-carrier protein] dehydratase / trans-2-decenoyl-[acyl-carrier protein] isomerase: W908_07750; 3-hydroxyacyl-[acyl-carrier-protein] dehydratase: W908_04210.
(24) trans-Tetradec-2-enoyl-[acp] <=> Tetradecanoyl-[acp]. Tetradecanoyl-[acp] + NAD+ <=> trans-Tetradec-2-enoyl-[acp] + NADH + H+ (R04966, EC 1.3.1.9). Catalysed by enoyl-[acyl-carrier protein] reductase I: W908_05890. Alternatively: Tetradecanoyl-[acp] + NADP+ <=> trans-Tetradec-2-enoyl-[acp] + NADPH + H+ (R04967, EC 1.3.1.10). Catalysed by enoyl-[acyl-carrier protein] reductase I: W908_05890.
(25) Tetradecanoyl-[acp] + Malonyl-[acyl-carrier protein] => 3-Oxohexadecanoyl-[acp]. Tetradecanoyl-[acp] + Malonyl-[acyl-carrier protein] <=> 3-Oxohexadecanoyl-[acp] + CO2 + Acyl-carrier protein (R04968, EC 2.3.1.179, 2.3.1.41). Catalysed by 3-oxoacyl-[acyl-carrier-protein] synthase I: W908_07755; 3-oxoacyl-[acyl-carrier-protein] synthase II: W908_04160.
(26) 3-Oxohexadecanoyl-[acp] <=> (3R)-3-Hydroxypalmitoyl-[acyl-carrier protein]. (3R)-3-Hydroxypalmitoyl-[acyl-carrier protein] + NADP+ <=> 3-Oxohexadecanoyl-[acp] + NADPH + H+ (R04543, EC 1.1.1.100). Catalysed by 3-oxoacyl-[acyl-carrier protein] reductase: fabG.
(27) (3R)-3-Hydroxypalmitoyl-[acyl-carrier protein] <=> trans-Hexadec-2-enoyl-[acp]. (3R)-3-Hydroxypalmitoyl-[acyl-carrier protein] <=> trans-Hexadec-2-enoyl-[acp] + H2O (R04544, EC 4.2.1.59). Catalysed by 3-hydroxyacyl-[acyl-carrier protein] dehydratase / trans-2-decenoyl-[acyl-carrier protein] isomerase: W908_07750; 3-hydroxyacyl-[acyl-carrier-protein] dehydratase: W908_04210.
(28) trans-Hexadec-2-enoyl-[acp] <=> Hexadecanoyl-[acp]. Hexadecanoyl-[acp] + NAD+ <=> trans-Hexadec-2-enoyl-[acp] + NADH + H+ (R04969, EC 1.3.1.9). Catalysed by enoyl-[acyl-carrier protein] reductase I: W908_05890. Alternatively: Hexadecanoyl-[acp] + NADP+ <=> trans-Hexadec-2-enoyl-[acp] + NADPH + H+ (R04970, EC 1.3.1.10). Catalysed by enoyl-[acyl-carrier protein] reductase I: W908_05890.

Fatty acid biosynthesis, initiation (module M00082, complete in this genome)
(1) Acetyl-CoA <=> Malonyl-CoA. ATP + Acetyl-CoA + HCO3- <=> ADP + Orthophosphate + Malonyl-CoA (R00742, EC 6.4.1.2). Catalysed by acetyl-CoA carboxylase, biotin carboxylase subunit: W908_00190; acetyl-CoA carboxylase carboxyl transferase subunit alpha: W908_00855; acetyl-CoA carboxylase carboxyl transferase subunit beta: W908_07895; acetyl-CoA carboxylase biotin carboxyl carrier protein: W908_00195.
(2) Malonyl-CoA => Malonyl-[acyl-carrier protein]. Malonyl-CoA + Acyl-carrier protein <=> CoA + Malonyl-[acyl-carrier protein] (R01626, EC 2.3.1.39). Catalysed by [acyl-carrier-protein] S-malonyltransferase: W908_07235.
(3) From the substrate of step 1: Acetyl-CoA => Acetyl-[acyl-carrier protein]. Reaction R01624. No gene is listed for this step.
(4) Acetyl-[acyl-carrier protein] + Malonyl-[acyl-carrier protein] => Acetoacetyl-[acp]. Reaction R04355 (W908_07755, W908_04160), as in step 1 of module M00083.
* Alternative to steps 3-4: Acetyl-CoA + Malonyl-[acyl-carrier protein] => Acetoacetyl-[acp]. Acetyl-CoA + Malonyl-[acyl-carrier protein] <=> Acetoacetyl-[acp] + CoA + CO2 (R10707, EC 2.3.1.180). Catalysed by 3-oxoacyl-[acyl-carrier-protein] synthase III: W908_03880.

Further reactions
* Hexadecanoic acid => Palmitoyl-CoA. ATP + Hexadecanoic acid + CoA <=> AMP + Palmitoyl-CoA + Diphosphate (R01280, EC 6.2.1.3). Catalysed by long-chain-fatty-acid---CoA ligase: W908_01550.
* Acyl-[acyl-carrier protein] + Malonyl-[acyl-carrier protein] => 3-Oxoacyl-[acyl-carrier protein]. Acyl-[acyl-carrier protein] + Malonyl-[acyl-carrier protein] <=> 3-Oxoacyl-[acyl-carrier protein] + CO2 + Acyl-carrier protein (R02768, EC 2.3.1.179, 2.3.1.41). Catalysed by 3-oxoacyl-[acyl-carrier-protein] synthase I: W908_07755; 3-oxoacyl-[acyl-carrier-protein] synthase II: W908_04160.
* 3-Oxoacyl-[acyl-carrier protein] <=> (3R)-3-Hydroxyacyl-[acyl-carrier protein]. (3R)-3-Hydroxyacyl-[acyl-carrier protein] + NADP+ <=> 3-Oxoacyl-[acyl-carrier protein] + NADPH + H+ (R02767, EC 1.1.1.100). Catalysed by 3-oxoacyl-[acyl-carrier protein] reductase: fabG.
* (3R)-3-Hydroxyacyl-[acyl-carrier protein] <=> trans-2,3-Dehydroacyl-[acyl-carrier protein]. (3R)-3-Hydroxyacyl-[acyl-carrier protein] <=> trans-2,3-Dehydroacyl-[acyl-carrier protein] + H2O (R10208, EC 4.2.1.59). Catalysed by 3-hydroxyacyl-[acyl-carrier protein] dehydratase / trans-2-decenoyl-[acyl-carrier protein] isomerase: W908_07750; 3-hydroxyacyl-[acyl-carrier-protein] dehydratase: W908_04210.
* trans-2,3-Dehydroacyl-[acyl-carrier protein] <=> Acyl-[acyl-carrier protein]. Acyl-[acyl-carrier protein] + NAD+ <=> trans-2,3-Dehydroacyl-[acyl-carrier protein] + NADH + H+ (R01403, EC 1.3.1.9). Catalysed by enoyl-[acyl-carrier protein] reductase I: W908_05890.
* trans-2,3-Dehydroacyl-[acyl-carrier protein] <=> Acyl-[acyl-carrier protein]. Acyl-[acyl-carrier protein] + NADP+ <=> trans-2,3-Dehydroacyl-[acyl-carrier protein] + NADPH + H+ (R01404, EC 1.3.1.10). Catalysed by enoyl-[acyl-carrier protein] reductase I: W908_05890.
* Hexadecanoyl-[acp] + Malonyl-[acyl-carrier protein] => 3-Oxostearoyl-[acp]. Hexadecanoyl-[acp] + Malonyl-[acyl-carrier protein] <=> 3-Oxostearoyl-[acp] + Acyl-carrier protein + CO2 (R07762, EC 2.3.1.179, 2.3.1.41). Catalysed by 3-oxoacyl-[acyl-carrier-protein] synthase I: W908_07755; 3-oxoacyl-[acyl-carrier-protein] synthase II: W908_04160.
* 3-Oxostearoyl-[acp] <=> (3R)-3-Hydroxyoctadecanoyl-[acyl-carrier protein]. 3-Oxostearoyl-[acp] + NADPH + H+ <=> (3R)-3-Hydroxyoctadecanoyl-[acyl-carrier protein] + NADP+ (R07763, EC 1.1.1.100). Catalysed by 3-oxoacyl-[acyl-carrier protein] reductase: fabG.
* (3R)-3-Hydroxyoctadecanoyl-[acyl-carrier protein] <=> (2E)-Octadecenoyl-[acp]. (3R)-3-Hydroxyoctadecanoyl-[acyl-carrier protein] <=> (2E)-Octadecenoyl-[acp] + H2O (R07764, EC 2.3.1.-, 4.2.1.-). Catalysed by 3-hydroxyacyl-[acyl-carrier-protein] dehydratase: W908_04210.
* (2E)-Octadecenoyl-[acp] <=> Octadecanoyl-[acyl-carrier protein]. (2E)-Octadecenoyl-[acp] + NADH + H+ <=> Octadecanoyl-[acyl-carrier protein] + NAD+ (R07765, EC 1.3.1.9). Catalysed by enoyl-[acyl-carrier protein] reductase I: W908_05890.
* trans-Dec-2-enoyl-[acp] <=> cis-Dec-3-enoyl-[acp] (R07639, EC 5.3.3.14). Catalysed by 3-hydroxyacyl-[acyl-carrier protein] dehydratase / trans-2-decenoyl-[acyl-carrier protein] isomerase: W908_07750.
* Long-chain fatty acid => Long-chain acyl-CoA. ATP + Long-chain fatty acid + CoA <=> AMP + Diphosphate + Long-chain acyl-CoA (R00390, EC 6.2.1.3). Catalysed by long-chain-fatty-acid---CoA ligase: W908_01550.

Other genes on the map
* acpP (W908_04165): acyl carrier protein [K02078]

Modules complete in this genome
* beta-Oxidation, acyl-CoA synthesis (M00086)
* Fatty acid biosynthesis, initiation (M00082)
* Fatty acid biosynthesis, elongation (M00083)
